One subsystem of AGORA2 Actinomyces bowdenii OH5050, a genome-scale metabolic model of Actinomyces bowdenii OH5050, version 2.01: 19 reactions and 6 genes.

1. Hydroxybenzoate octaprenyltransferase, EC 2.5.1.39
   4-hydroxybenzoate + all-trans-Octaprenyl diphosphate -> 3-Octaprenyl-4-hydroxybenzoate + Diphosphate  (cytosol)

2. Octaprenyl-hydroxybenzoate decarboxylase, EC 4.1.1.-
   3-Octaprenyl-4-hydroxybenzoate + H+ -> 2-Octaprenylphenol + CO2  (cytosol)

3. 2-Octaprenylphenol hydroxylase (anaerobic)
   2-Octaprenylphenol + 2 ATP + 3 H2O + NAD+ -> 2-Octaprenyl-6-hydroxyphenol + 2 ADP + 3 H+ + NADH + 2 phosphate  (cytosol)

4. 2-octaprenyl-6-hydroxyphenol methylase, EC 2.1.1.222, 2.1.1.64
   2-Octaprenyl-6-hydroxyphenol + S-Adenosyl-L-methionine -> 2-Octaprenyl-6-methoxyphenol + S-Adenosyl-L-homocysteine + H+  (cytosol)

5. 2-octaprenyl-6-methoxyphenol hydroxylase (anaerobic), EC 1.14.13.-
   2-Octaprenyl-6-methoxyphenol + 2 ATP + 3 H2O + NAD+ -> 2-Octaprenyl-6-methoxy-1,4-benzoquinol + 2 ADP + 3 H+ + NADH + 2 phosphate  (cytosol)

6. 2-Octaprenyl-6-methoxy-benzoquinol methylase, EC 2.1.1.201
   2-Octaprenyl-6-methoxy-1,4-benzoquinol + S-Adenosyl-L-methionine -> 2-Octaprenyl-3-methyl-6-methoxy- 1,4-benzoquinol + S-Adenosyl-L-homocysteine + H+  (cytosol)

7. 2-Octaprenyl-3-methyl-6-methoxy-1,4-benzoquinol hydroxylase (anaerobic), EC 1.14.13.-
   2-Octaprenyl-3-methyl-6-methoxy- 1,4-benzoquinol + 2 ATP + 3 H2O + NAD+ -> 2-Octaprenyl-3-methyl-5-hydroxy-6-methoxy-1,4-benzoquinol + 2 ADP + 3 H+ + NADH + 2 phosphate  (cytosol)

8. 3-Dimethylubiquinonol 3-methyltransferase, EC 2.1.1.64
   2-Octaprenyl-3-methyl-5-hydroxy-6-methoxy-1,4-benzoquinol + S-Adenosyl-L-methionine -> S-Adenosyl-L-homocysteine + H+ + Ubiquinol-8  (cytosol)

9. S-adenosylmethione:2-demthylmenaquinone methyltransferase (menaquinone 7), reversed, EC 2.1.1.163
   S-Adenosyl-L-homocysteine + H+ + Menaquinone 7 -> 2-Demethylmenaquinone 7 + S-Adenosyl-L-methionine  (cytosol)

10. 1,4-dihydroxy-2-naphthoate polyprenyltransferase, EC 2.5.1.74
   2-Demethylmenaquinone 7 + CO2 + NADH + Diphosphate -> 1,4-Dihydroxy-2-naphthoate + all-trans-Heptaprenyl diphosphate + NAD+  (cytosol)

11. 1,4-dihydroxy-2-naphthoate octaprenyltransferase, EC 2.5.1.74
   1,4-Dihydroxy-2-naphthoate + H+ + all-trans-Octaprenyl diphosphate -> 2-Demethylmenaquinol 8 + CO2 + Diphosphate  (cytosol)

12. S-adenosylmethione:2-demthylmenaquinole methyltransferase (menaquinone 8), EC 2.1.1.163
   2-Demethylmenaquinol 8 + S-Adenosyl-L-methionine -> S-Adenosyl-L-homocysteine + H+ + Menaquinol 8  (cytosol)

13. isochorismate synthase, EC 5.4.99.6
   chorismate <-> Isochorismate  (cytosol)
   Genes: Actinomyces_bowdenii_OH5050__.RAST.CDS.2307 or Actinomyces_bowdenii_OH5050__.RAST.CDS.2307

14. 2-succinyl-5-enolpyruvyl-6-hydroxy-3-cyclohexene-1-carboxylic-acid synthase, EC 2.2.1.9
   2-Oxoglutarate + H+ + Isochorismate -> 2-Succinyl-5-enolpyruvyl-6-hydroxy-3-cyclohexene-1-carboxylate + CO2  (cytosol)
   Genes: Actinomyces_bowdenii_OH5050__.RAST.CDS.2309

15. 2-succinyl-6-hydroxy-2,4-cyclohexadiene-1-carboxylate synthase, EC 4.2.99.20
   2-Succinyl-5-enolpyruvyl-6-hydroxy-3-cyclohexene-1-carboxylate -> 2-Succinyl-6-hydroxy-2,4-cyclohexadiene-1-carboxylate + Pyruvate  (cytosol)
   Genes: Actinomyces_bowdenii_OH5050__.RAST.CDS.375

16. O-succinylbenzoate-CoA synthase, EC 4.2.1.-
   2-Succinyl-6-hydroxy-2,4-cyclohexadiene-1-carboxylate -> H2O + o-Succinylbenzoate  (cytosol)
   Genes: Actinomyces_bowdenii_OH5050__.RAST.CDS.2310

17. o-succinylbenzoate-CoA ligase, EC 6.2.1.26
   ATP + CoA + o-Succinylbenzoate -> AMP + Diphosphate + O-Succinylbenzoyl-CoA  (cytosol)
   Genes: Actinomyces_bowdenii_OH5050__.RAST.CDS.2318

18. 1,4-dihydroxy-2-naphthoyl-CoA synthase
   H+ + O-Succinylbenzoyl-CoA -> 1,4-Dihydroxy-2-naphthoyl-CoA + H2O  (cytosol)
   Genes: Actinomyces_bowdenii_OH5050__.RAST.CDS.2311

19. naphthoate synthase, EC 4.1.3.36
   O-Succinylbenzoyl-CoA -> CoA + 1,4-Dihydroxy-2-naphthoate  (cytosol)
   Genes: Actinomyces_bowdenii_OH5050__.RAST.CDS.2311

Genes: Actinomyces_bowdenii_OH5050__.RAST.CDS.2311, Actinomyces_bowdenii_OH5050__.RAST.CDS.2307, Actinomyces_bowdenii_OH5050__.RAST.CDS.2309, Actinomyces_bowdenii_OH5050__.RAST.CDS.375, Actinomyces_bowdenii_OH5050__.RAST.CDS.2318, Actinomyces_bowdenii_OH5050__.RAST.CDS.2310

Subsystem: Ubiquinone and other terpenoid-quinone biosynthesis